Aminosugar metabolism in Bacteroides stercoris ERR1203945
Subsystem of AGORA2 Bacteroides stercoris ERR1203945, a genome-scale metabolic model of Bacteroides stercoris ERR1203945, version 2.01. It holds 15 reactions and 24 genes.

reaction | equation | compartment | EC | gene rule | PMID
AGDC: N-Acetylglucosamine-6-Phosphate Deacetylase | N-acetyl-D-glucosamine 6-phosphate(2-) + Water -> Acetate + D-Glucosamine 6-phosphate | cytosol | 3.5.1.25 | ERR1203945.contigs.RAST.CDS.1699 or ERR1203945.contigs.RAST.CDS.2460 | -
G6PDA: Glucosamine-6-Phosphate Deaminase | D-Glucosamine 6-phosphate + Water -> D-Fructose 6-phosphate + Ammonium | cytosol | 3.5.99.6 | (ERR1203945.contigs.RAST.CDS.2194 or ERR1203945.contigs.RAST.CDS.2459) or ERR1203945.contigs.RAST.CDS.73 | -
GF6PTA: Glutamine-Fructose-6-Phosphate Transaminase | D-Fructose 6-phosphate + L-glutamine -> D-Glucosamine 6-phosphate + L-glutamate | cytosol | 2.6.1.16 | - | -
AHEXASE3: Hexosaminidase | N,N-diacetylchitobiose + Water <-> 2 N-acetyl-D-glucosamine | cytosol | 3.2.1.52 | ERR1203945.contigs.RAST.CDS.2569 or ERR1203945.contigs.RAST.CDS.3317 or ERR1203945.contigs.RAST.CDS.166 or ERR1203945.contigs.RAST.CDS.68 or ERR1203945.contigs.RAST.CDS.3311 or ERR1203945.contigs.RAST.CDS.2380 or ERR1203945.contigs.RAST.CDS.74 or ERR1203945.contigs.RAST.CDS.533 | -
ACGAM2E: N-Acetylglucosamine 2-Epimerase | N-acetyl-D-glucosamine <-> N-acetyl-D-mannosamine | cytosol | 5.1.3.8 | ERR1203945.contigs.RAST.CDS.81 | -
ACNAMS: N-acetylneuraminate synthase | N-acetyl-D-mannosamine + Water + Phosphoenolpyruvate -> N-acetylneuraminate + hydrogenphosphate | cytosol | 2.5.1.56, 4.1.3.19 | ERR1203945.contigs.RAST.CDS.1919 | -
UAG2EMA: UDP-N-acetyl-D-glucosamine 2-epimerase (Hydrolysis) | Water + UDP-N-acetyl-alpha-D-glucosamine(2-) <-> N-acetyl-D-mannosamine + proton + UDP | cytosol | 3.2.1.183, 5.1.3.14, 5.1.3.7 | ERR1203945.contigs.RAST.CDS.661 | -
HEX10: Hexokinase (D-Glucosamine:ATP) | ATP + D-Glucosamine -> ADP + D-Glucosamine 6-phosphate + proton | cytosol | 2.7.1.1, 2.7.1.8 | - | -
UAGDP: UDP-N-Acetylglucosamine Diphosphorylase | N-Acetyl-D-glucosamine 1-phosphate + proton + UTP -> Diphosphate + UDP-N-acetyl-alpha-D-glucosamine(2-) | cytosol | 2.7.7.23 | - | -
UAG2E: UDP-N-acetylglucosamine 2-epimerase | UDP-N-acetyl-alpha-D-glucosamine(2-) <-> UDP-N-acetyl-D-mannosamine | cytosol | 5.1.3.14 | ERR1203945.contigs.RAST.CDS.661 | -
UACMAMAT: beta-1,4-N-acetylmannosaminyltransferase | UDP-N-acetyl-D-mannosamine + Undecaprenyl diphospho N-acetyl-glucosamine <-> N-Acetyl-beta-D-mannosaminyl-1,4-N-acetyl-D- glucosaminyldiphosphoundecaprenol + proton + UDP | cytosol | 2.4.1.187 | ERR1203945.contigs.RAST.CDS.1651 or ERR1203945.contigs.RAST.CDS.1619 | -
UAG4E: UDP-N-Acetylglucosamine 4-Epimerase | UDP-N-acetyl-alpha-D-glucosamine(2-) <-> UDP-N-acetyl-D-galactosamine(2-) | cytosol | 5.1.3.7 | ERR1203945.contigs.RAST.CDS.3158 or ERR1203945.contigs.RAST.CDS.2665 | -
UAGAAT: UDP-N-acetylglucosamine acyltransferase | (R)-3-Hydroxytetradecanoyl-[acyl-carrier protein] + UDP-N-acetyl-alpha-D-glucosamine(2-) <-> acyl carrier protein + UDP-3-O-(3-hydroxytetradecanoyl)-N-acetylglucosamine | cytosol | 2.3.1.129 | ERR1203945.contigs.RAST.CDS.3014 or ERR1203945.contigs.RAST.CDS.1216 | -
UAGCVT_r: UDP-N-acetylglucosamine 1-carboxyvinyltransferase (EC 2.5.1.7) | Phosphoenolpyruvate + UDP-N-acetyl-alpha-D-glucosamine(2-) <-> hydrogenphosphate + UDP-N-acetyl-3-O-(1-carboxyvinyl)-D-glucosamine | cytosol | 2.5.1.7 | ERR1203945.contigs.RAST.CDS.2367 | -
UDPGALM: UDPgalactopyranose mutase | UDP-D-galactose(2-) -> UDP-D-galacto-1,4-furanose | cytosol | 5.4.99.9 | ERR1203945.contigs.RAST.CDS.1187 | -

Genes: ERR1203945.contigs.RAST.CDS.81, ERR1203945.contigs.RAST.CDS.1919, ERR1203945.contigs.RAST.CDS.1699, ERR1203945.contigs.RAST.CDS.2460, ERR1203945.contigs.RAST.CDS.2569, ERR1203945.contigs.RAST.CDS.3317, ERR1203945.contigs.RAST.CDS.166, ERR1203945.contigs.RAST.CDS.68, ERR1203945.contigs.RAST.CDS.3311, ERR1203945.contigs.RAST.CDS.2380, ERR1203945.contigs.RAST.CDS.74, ERR1203945.contigs.RAST.CDS.533, ERR1203945.contigs.RAST.CDS.2194, ERR1203945.contigs.RAST.CDS.2459, ERR1203945.contigs.RAST.CDS.73, ERR1203945.contigs.RAST.CDS.1651, ERR1203945.contigs.RAST.CDS.1619, ERR1203945.contigs.RAST.CDS.661, ERR1203945.contigs.RAST.CDS.3158, ERR1203945.contigs.RAST.CDS.2665, ERR1203945.contigs.RAST.CDS.3014, ERR1203945.contigs.RAST.CDS.1216, ERR1203945.contigs.RAST.CDS.2367, ERR1203945.contigs.RAST.CDS.1187